L-lysine biosynthesis via DAP pathway in Granulicella rosea

Class: Amino-acid biosynthesis. Proteins placed by automatic annotation (unreviewed entries).

Sub-pathway: (S)-tetrahydrodipicolinate from L-aspartate
Step 1 of 4: aspartate kinase (EC 2.7.2.4). Genes: SAMN05421770_10135 (A0A239CP48)
  L-aspartate + ATP = 4-phospho-L-aspartate + ADP [RHEA:23776]
Step 3 of 4: 4-hydroxy-tetrahydrodipicolinate synthase (EC 4.3.3.7). Genes: dapA (SAMN05421770_10140, A0A239CPG5)
  L-aspartate 4-semialdehyde + pyruvate = (2S,4S)-4-hydroxy-2,3,4,5-tetrahydrodipicolinate + H2O + H(+) [RHEA:34171]

Sub-pathway: DL-2,6-diaminopimelate from LL-2,6-diaminopimelate
Step 1 of 1: diaminopimelate epimerase (EC 5.1.1.7). Genes: dapF (SAMN05421770_10518, A0A239KLR4)
  (2S,6S)-2,6-diaminopimelate = meso-2,6-diaminopimelate [RHEA:15393]

Sub-pathway: L-lysine from DL-2,6-diaminopimelate
Step 1 of 1: diaminopimelate decarboxylase (EC 4.1.1.20). Genes: lysA (SAMN05421770_1011005, A0A239EIX6)
  meso-2,6-diaminopimelate + H(+) = L-lysine + CO2 [RHEA:15101]

Not placed at a step:
Other members. Genes: SAMN05421770_10134 (A0A239CQW9)
